Organism: Utricularia gibba
Source: MapMan bin assignment (PLAZA 5.0)

Genes assigned to this bin (1):
- unitig_32.g11721

MapMan bin: Cell cycle organisation > mitosis and meiosis > meiotic recombination > DNA strand exchange > recombinase (DMC1)
Identifier: 13.3.5.4.1
Parent bin: Cell cycle organisation > mitosis and meiosis > meiotic recombination > DNA strand exchange
